5-phospho-alpha-D-ribose 1-diphosphate biosynthesis in Vagococcus penaei

Class: Metabolic intermediate biosynthesis. Proteins placed by automatic annotation (unreviewed entries).

Sub-pathway: 5-phospho-alpha-D-ribose 1-diphosphate from D-ribose 5-phosphate (route I)
Step 1 of 1: ribose-phosphate diphosphokinase (EC 2.7.6.1). Genes: prs (BW732_04245, A0A1Q2D5L0)
  D-ribose 5-phosphate + ATP = 5-phospho-alpha-D-ribose 1-diphosphate + AMP + H(+) [RHEA:15609]

Not placed at a step:
Member: phosphopentomutase (EC 5.4.2.7). Genes: deoB (BW732_06595, A0A1Q2D653)
  alpha-D-ribose 1-phosphate = D-ribose 5-phosphate [RHEA:18793]
  2-deoxy-alpha-D-ribose 1-phosphate = 2-deoxy-D-ribose 5-phosphate [RHEA:27658]
